MapMan bin: Protein modification > phosphorylation > CK protein kinase superfamily > protein kinase (MLK)
Species: Brachypodium distachyon
Database: MapMan bin assignment (PLAZA 5.0)
Identifier: 18.4.4.2
Parent bin: Protein modification > phosphorylation > CK protein kinase superfamily

Genes assigned to this bin (8):
LOC100821235, LOC100825718, LOC100829097, LOC100829940, LOC100836999, LOC100839189, LOC100844718, LOC100845295
